Organism: Pandoraea faecigallinarum. Proteins placed by automatic annotation (unreviewed entries).

Other members. Genes: AB870_22635 (A0A0H3WX32)

Pathway: UDP-alpha-D-xylose biosynthesis (nucleotide-sugar biosynthesis) in Pandoraea faecigallinarum.
